Pathway: Taurine and hypotaurine metabolism - Parasalinivibrio latis
KEGG pathway plas00430
Organism: Parasalinivibrio latis (Prokaryotes > Bacteria > other Gammaproteobacteria > Parasalinivibrio)
Derived from the reference map by orthology, which does not show that the pathway is active here.
Only part of this genome's gene assignments is listed here.
Class: Metabolism > Metabolism of other amino acids

Reactions
Acetyl-CoA <=> Acetyl phosphate. Acetyl-CoA + Orthophosphate <=> CoA + Acetyl phosphate (R00230, EC 2.3.1.8). Catalysed by phosphate acetyltransferase: pta (NF212_05130).
Taurine => 5-L-Glutamyl-taurine. (5-L-Glutamyl)-peptide + Taurine <=> Peptide + 5-L-Glutamyl-taurine (R01687, EC 2.3.2.2). Catalysed by gamma-glutamyltranspeptidase / glutathione hydrolase: ggt (NF212_03360).
L-Alanine <=> Pyruvate. L-Alanine + NAD+ + H2O <=> Pyruvate + Ammonia + NADH + H+ (R00396, EC 1.4.1.1). Catalysed by alanine dehydrogenase: ald (NF212_05975).

Modules complete in this genome
Phosphate acetyltransferase-acetate kinase pathway, acetyl-CoA => acetate (M00579)
